N-acetylneuraminate degradation in Micromonospora deserti

Class: Amino-sugar metabolism. Proteins placed by automatic annotation (unreviewed entries).

Sub-pathway: D-fructose 6-phosphate from N-acetylneuraminate
Step 3 of 5: N-acylglucosamine-6-phosphate 2-epimerase (EC 5.1.3.9). Genes: C1I99_02445 (A0A2W2DB42)
  an N-acyl-D-glucosamine 6-phosphate = an N-acyl-D-mannosamine 6-phosphate [RHEA:23932]
